# Chromatin organisation > post-translational histone modification > histone lysine methylation > JmjC group histone demethylase activities > histone demethylase (KDM3)

Organism: Trochodendron aralioides
Source: MapMan bin assignment (PLAZA 5.0)

Genes assigned to this bin (9):
TAR365G0596, TAR629G3409, TAR371G0398, TAR374G0411, TAR629G3377, TAR629G1180, TAR629G3465, TAR636G3404, TAR627G1116

Identifier: 12.3.3.8.1
Parent bin: Chromatin organisation > post-translational histone modification > histone lysine methylation > JmjC group histone demethylase activities
